Organism: Gemmatimonas aurantiaca T-27, genome GCF_000010305.1 (Other_Bacteria); 12 of 16 orthologous groups of one pathway present.

- GltA, Citrate synthase (COG0372; EC 2.3.3.16): GAU_RS02910 (WP_012682060.1, 451 aa)
  oxaloacetate + acetyl-CoA + H2O = citrate + CoA + H(+)
- AcnA, Aconitase A (COG1048; EC 4.2.1.3): GAU_RS13465 (WP_015894431.1, 917 aa)
  citrate = D-threo-isocitrate
- Icd, Isocitrate dehydrogenase (COG0538; EC 1.1.1.42): GAU_RS12000 (WP_197525975.1, 432 aa)
  D-threo-isocitrate + NADP(+) = 2-oxoglutarate + CO2 + NADPH
- LeuB, Isocitrate dehydrogenase (COG0473; EC 1.1.1.42): GAU_RS12745 (WP_015894288.1, 337 aa), GAU_RS18135 (WP_015895363.1, 358 aa)
  D-threo-isocitrate + NADP(+) = 2-oxoglutarate + CO2 + NADPH
- SucA, 2-oxoglutarate dehydrogenase complex, dehydrogenase (E1) component (COG0567; EC 1.2.4.2): GAU_RS01995 (WP_012681880.1, 923 aa)
  N(6)-[(R)-lipoyl]-L-lysyl-[protein] + 2-oxoglutarate + H(+) = N(6)-[(R)-S(8)-succinyldihydrolipoyl]-L-lysyl-[protein] + CO2
- SucD, Succinyl-CoA synthetase, alpha subunit (COG0074; EC 6.2.1.5): GAU_RS08440 (WP_012683134.1, 290 aa)
  succinate + ATP + CoA = succinyl-CoA + ADP + phosphate
- SucC, Succinyl-CoA synthetase, beta subunit (COG0045; EC 6.2.1.5): GAU_RS08445 (WP_012683135.1, 381 aa)
  succinate + ATP + CoA = succinyl-CoA + ADP + phosphate
- SdhA, Succinate dehydrogenase, flavoprotein subunit (COG1053; EC 1.3.5.1): GAU_RS08555 (WP_012683157.1, 637 aa)
  a quinone + succinate = fumarate + a quinol
- SdhB/FrdB, Succinate dehydrogenase, Fe-S protein subunit (COG0479; EC 1.3.5.1): GAU_RS08550 (WP_012683156.1, 257 aa)
  a quinone + succinate = fumarate + a quinol
- TtdA, Fumarate hydratase class I, N-terminal domain (COG1951; EC 4.2.1.2): GAU_RS16750 (WP_015895092.1, 507 aa)
  (S)-malate = fumarate + H2O
- FumA, Fumarate hydratase class I, C-terminal domain (COG1838; EC 4.2.1.2): GAU_RS16750 (WP_015895092.1, 507 aa)
  (S)-malate = fumarate + H2O
- Mdh, Malate dehydrogenase (COG0039; EC 1.1.1.37): GAU_RS08565 (WP_012683159.1, 309 aa)
  (S)-malate + NAD(+) = oxaloacetate + NADH + H(+)
Not found in this genome: AcnB (COG1049), IcdM (COG2838), FumC (COG0114), AllD (COG2055)

Pathway or system: TCA cycle.
